A KEGG organism pathway
Organism: Megamonas funiformis (Prokaryotes > Bacteria > other Bacillota > Megamonas)
The steps and any description are KEGG's general ones. This genome's genes are matched to them by orthology.

Reactions
- Phosphonoacetaldehyde => Acetaldehyde. Phosphonoacetaldehyde + H2O <=> Acetaldehyde + Orthophosphate (R00747, EC 3.11.1.1). Catalysed by phosphonoacetaldehyde hydrolase: GXM21_04040.
- 2-Aminoethylphosphonate => Phosphonoacetaldehyde. 2-Aminoethylphosphonate + Pyruvate <=> Phosphonoacetaldehyde + L-Alanine (R04152, EC 2.6.1.37). Catalysed by 2-aminoethylphosphonate-pyruvate transaminase: phnW (GXM21_04035).

This pathway is Phosphonate and phosphinate metabolism - Megamonas funiformis.
KEGG pathway mfun00440
Class: Metabolism > Metabolism of other amino acids
